# Propanoate metabolism - Fervidibacillus halotolerans
KEGG pathway fhl00640
Organism: Fervidibacillus halotolerans (Prokaryotes > Bacteria > Bacilli > Fervidibacillus)
The steps and any description are KEGG's general ones. This genome's genes are matched to them by orthology.
Only part of this genome's gene assignments is listed here.
Class: Metabolism > Carbohydrate metabolism

## Reactions
Propanoyl-CoA <=> Propenoyl-CoA. Electron-transferring flavoprotein + Propanoyl-CoA <=> Reduced electron-transferring flavoprotein + Propenoyl-CoA (R04432, EC 1.3.8.1). Catalysed by butyryl-CoA dehydrogenase: OE105_11615.
Propenoyl-CoA <=> 3-Hydroxypropionyl-CoA. 3-Hydroxypropionyl-CoA <=> Propenoyl-CoA + H2O (R03045, EC 4.2.1.17). Catalysed by enoyl-CoA hydratase: OE105_09655.
(S)-Methylmalonyl-CoA <=> (R)-Methylmalonyl-CoA. (R)-Methylmalonyl-CoA <=> (S)-Methylmalonyl-CoA (R02765, EC 5.1.99.1). Catalysed by methylmalonyl-CoA/ethylmalonyl-CoA epimerase: mce (OE105_07035).
Oxaloacetate + Propanoyl-CoA <=> 2-Methylcitrate. 2-Methylcitrate + CoA <=> Propanoyl-CoA + Oxaloacetate + H2O (R00931, EC 2.3.3.5). Catalysed by 2-methylcitrate synthase: citZ (OE105_08505).
(Z)-But-2-ene-1,2,3-tricarboxylate <=> (2S,3R)-3-Hydroxybutane-1,2,3-tricarboxylate. (2S,3R)-3-Hydroxybutane-1,2,3-tricarboxylate <=> (Z)-But-2-ene-1,2,3-tricarboxylate + H2O (R04425, EC 4.2.1.99). Catalysed by aconitate hydratase A / 2-methylisocitrate dehydratase: acnA (OE105_04975).
Propanoyl-CoA <=> Propionyladenylate. Propionyladenylate + CoA <=> AMP + Propanoyl-CoA (R00926, EC 6.2.1.1). Catalysed by acetyl-CoA synthetase: OE105_00855, OE105_03485, acsA (OE105_08865).
Propionyladenylate <=> Propanoate. ATP + Propanoate <=> Diphosphate + Propionyladenylate (R01354, EC 6.2.1.1). Catalysed by acetyl-CoA synthetase: OE105_00855, OE105_03485, acsA.
Propanoyl phosphate <=> Propanoyl-CoA. Propanoyl-CoA + Orthophosphate <=> Propanoyl phosphate + CoA (R00921, EC 2.3.1.8). Catalysed by phosphate acetyltransferase: pta (OE105_11690).
2-Oxobutanoate <=> Propanoyl-CoA. 2-Oxobutanoate + CoA <=> Propanoyl-CoA + Formate (R06987, EC 2.3.1.54). Catalysed by formate C-acetyltransferase: pflB (OE105_01055).
Enzyme N6-(dihydrolipoyl)lysine => Enzyme N6-(lipoyl)lysine. Enzyme N6-(dihydrolipoyl)lysine + NAD+ <=> Enzyme N6-(lipoyl)lysine + NADH + H+ (R07618, EC 1.8.1.4). Catalysed by dihydrolipoyl dehydrogenase: lpdA (OE105_03710), lpdA (OE105_07080).
Acetyl-CoA => Malonyl-CoA. ATP + Acetyl-CoA + HCO3- <=> ADP + Orthophosphate + Malonyl-CoA (R00742, EC 6.4.1.2). Catalysed by acetyl-CoA carboxylase, biotin carboxylase subunit: accC (OE105_07175); acetyl-CoA carboxylase carboxyl transferase subunit alpha: accA (OE105_08530); acetyl-CoA carboxylase carboxyl transferase subunit beta: accD (OE105_08535); acetyl-CoA carboxylase biotin carboxyl carrier protein: OE105_06235.
Succinate <=> Succinyl-CoA. ATP + Succinate + CoA <=> ADP + Orthophosphate + Succinyl-CoA (R00405, EC 6.2.1.5). Catalysed by succinyl-CoA synthetase alpha subunit: sucD (OE105_05800); succinyl-CoA synthetase beta subunit: sucC (OE105_05805).
2-Hydroxybutanoic acid <=> 2-Oxobutanoate. 2-Hydroxybutanoic acid + NAD+ <=> 2-Oxobutanoate + NADH + H+ (R01000, EC 1.1.1.27). Catalysed by L-lactate dehydrogenase: OE105_09690.
Glycerone phosphate => Methylglyoxal. Glycerone phosphate <=> Methylglyoxal + Orthophosphate (R01016, EC 4.2.3.3). Catalysed by methylglyoxal synthase: mgsA (OE105_06485).
(S)-Lactaldehyde <=> Methylglyoxal. (S)-Lactaldehyde + NADP+ <=> Methylglyoxal + NADPH + H+ (R02260, EC 1.1.1.283). Catalysed by methylglyoxal/glyoxal reductase: OE105_02235.
